Selenocysteinyl-tRNA(Sec) biosynthesis in Ascoidea rubescens DSM 1968

Class: Aminoacyl-tRNA biosynthesis. Proteins placed by automatic annotation (unreviewed entries).

Other members. Genes: ASCRUDRAFT_73216 (A0A1D2VNY6)
